EMBL GEMs Pelagibaca abyssi JLT2014: Pentose and glucuronate interconversions
Organism: Pelagibaca abyssi JLT2014
3 reactions and 2 genes.
The model file names no subsystems; reactions are grouped by the subsystem or pathway that their identifiers have in BiGG, VMH, KEGG or MetaCyc, so a group may be only a fragment of its pathway.

1. Ribitol transport in via proton symporter (Rbtt2)
   H+ [extracellular space] + Ribitol [extracellular space] => H+ [cytosol] + Ribitol [cytosol]

2. Ribitol dehydrogenase (RBTDG), EC 1.1.1.56
   NAD+ + Ribitol <=> H+ + NADH + D-Ribulose  (cytosol)
   Genes: WP_076694268.1

3. RBK Dr (RBK_Dr), EC 2.7.1.16, 2.7.1.47
   ATP + D-Ribulose => ADP + H+ + D-Ribulose 5-phosphate  (cytosol)
   Genes: WP_076694266.1

Genes: WP_076694266.1, WP_076694268.1